# Photosynthesis > photophosphorylation > photosystem II > assembly > HCF244-OHP assembly factor complex > scaffold component HCF244

Organism: Oryza sativa ssp. japonica
Source: MapMan bin assignment (PLAZA 5.0)

Genes assigned to this bin (1):
- LOC4346272 (protein HIGH CHLOROPHYLL FLUORESCENCE PHENOTYPE 244, chloroplastic)

Identifier: 1.1.1.3.7.1
Parent bin: Photosynthesis > photophosphorylation > photosystem II > assembly > HCF244-OHP assembly factor complex
